Organism: Cenchrus purpureus
Source: MapMan bin assignment (PLAZA 5.0)

Genes assigned to this bin (2):
- GWHGAORA020211
- GWHGAORA050429

MapMan bin: Phytohormone action > abscisic acid > biosynthesis > xanthoxin oxidase (ABA2)
Identifier: 11.1.1.5
Parent bin: Phytohormone action > abscisic acid > biosynthesis
